FLRT1
Organism: Canis lupus familiaris

Receptors in cell-cell communication lists:
ADGRL1: listed by ConnectomeDB2025; inferred from the human pair; PMID 22405201
ADGRL3: listed by ConnectomeDB2025; inferred from the human pair; PMID 22405201
UNC5B: listed by ConnectomeDB2025; inferred from the human pair; PMID 21673655, 26633812
UNC5C: listed by ConnectomeDB2025; inferred from the human pair; PMID 26633812
UNC5D: listed by ConnectomeDB2025; inferred from the human pair; PMID 26633812